Protein glycosylation in Coemansia reversa NRRL 1564

Class: Protein modification. Proteins placed by automatic annotation (unreviewed entries).

Member: UDP-N-acetylglucosamine--dolichyl-phosphate N-acetylglucosaminephosphotransferase (EC 2.7.8.15). Genes: COEREDRAFT_72444 (A0A2G5BDJ3)
  a di-trans,poly-cis-dolichyl phosphate + UDP-N-acetyl-alpha-D-glucosamine = an N-acetyl-alpha-D-glucosaminyl-diphospho-di-trans,poly-cis-dolichol + UMP [RHEA:13289]
Member: dolichyl-phosphate-mannose--protein mannosyltransferase (EC 2.4.1.109). Genes: COEREDRAFT_94913 (A0A2G5B1D7), COEREDRAFT_50717 (A0A2G5B1E1), COEREDRAFT_48340 (A0A2G5B439), COEREDRAFT_47041 (A0A2G5B6U1), COEREDRAFT_25675 (A0A2G5B8N3), COEREDRAFT_81926 (A0A2G5B9B8)
  a di-trans,poly-cis-dolichyl beta-D-mannosyl phosphate + L-seryl-[protein] = 3-O-(alpha-D-mannosyl)-L-seryl-[protein] + a di-trans,poly-cis-dolichyl phosphate + H(+) [RHEA:17377]
  a di-trans,poly-cis-dolichyl beta-D-mannosyl phosphate + L-threonyl-[protein] = 3-O-(alpha-D-mannosyl)-L-threonyl-[protein] + a di-trans,poly-cis-dolichyl phosphate + H(+) [RHEA:53396]
Member: dolichyl-phosphate beta-D-mannosyltransferase (EC 2.4.1.83). Genes: COEREDRAFT_41884 (A0A2G5BCW7)
  a di-trans,poly-cis-dolichyl phosphate + GDP-alpha-D-mannose = a di-trans,poly-cis-dolichyl beta-D-mannosyl phosphate + GDP [RHEA:21184]
Member: dolichyl-diphosphooligosaccharide--protein glycotransferase (EC 2.4.99.18). Genes: COEREDRAFT_41475 (A0A2G5BDJ1)
  a di-trans,poly-cis-dolichyl diphosphooligosaccharide + L-asparaginyl-[protein] = N(4)-(oligosaccharide-(1->4)-N-acetyl-beta-D-glucosaminyl-(1->4)-N-acetyl-beta-D-glucosaminyl)-L-asparaginyl-[protein] + a di-trans,poly-cis-dolichyl diphosphate + H(+) [RHEA:22980]
Member: GDP-Man:Man1GlcNAc2-PP-dolichol alpha-1,3-mannosyltransferase (EC 2.4.1.132); GDP-Man:Man2GlcNAc2-PP-dolichol alpha-1,6-mannosyltransferase (EC 2.4.1.257). Genes: COEREDRAFT_82327 (A0A2G5B820)
  a beta-D-Man-(1->4)-beta-D-GlcNAc-(1->4)-alpha-D-GlcNAc-diphospho-di-trans,poly-cis-dolichol + GDP-alpha-D-mannose = an alpha-D-Man-(1->3)-beta-D-Man-(1->4)-beta-D-GlcNAc-(1->4)-alpha-D-GlcNAc-diphospho-di-trans,poly-cis-dolichol + GDP + H(+) [RHEA:29515]
  an alpha-D-Man-(1->3)-beta-D-Man-(1->4)-beta-D-GlcNAc-(1->4)-alpha-D-GlcNAc-diphospho-di-trans,poly-cis-dolichol + GDP-alpha-D-mannose = an alpha-D-Man-(1->3)-[alpha-D-Man-(1->6)]-beta-D-Man-(1->4)-beta-D-GlcNAc-(1->4)-alpha-D-GlcNAc-diphospho-di-trans,poly-cis-dolichol + GDP + H(+) [RHEA:29519]
Member: GDP-Man:Man3GlcNAc2-PP-dolichol alpha-1,2-mannosyltransferase (EC 2.4.1.131). Genes: COEREDRAFT_79957 (A0A2G5BH08)
  an alpha-D-Man-(1->3)-[alpha-D-Man-(1->6)]-beta-D-Man-(1->4)-beta-D-GlcNAc-(1->4)-alpha-D-GlcNAc-diphospho-di-trans,poly-cis-dolichol + 2 GDP-alpha-D-mannose = an alpha-D-Man-(1->2)-alpha-D-Man-(1->2)-alpha-D-Man-(1->3)-[alpha-D-Man-(1->6)]-beta-D-Man-(1->4)-beta-D-GlcNAc-(1->4)-alpha-D-GlcNAc-diphospho-di-trans,poly-cis-dolichol + 2 GDP + 2 H(+) [RHEA:29523]
Member: dolichyl-P-Man:Man5GlcNAc2-PP-dolichol alpha-1,3-mannosyltransferase (EC 2.4.1.258). Genes: COEREDRAFT_26716 (A0A2G5BHN8)
  an alpha-D-Man-(1->2)-alpha-D-Man-(1->2)-alpha-D-Man-(1->3)-[alpha-D-Man-(1->6)]-beta-D-Man-(1->4)-beta-D-GlcNAc-(1->4)-alpha-D-GlcNAc-diphospho-di-trans,poly-cis-dolichol + a di-trans,poly-cis-dolichyl beta-D-mannosyl phosphate = an alpha-D-Man-(1->2)-alpha-D-Man-(1->2)-alpha-D-Man-(1->3)-[alpha-D-Man-(1->3)-alpha-D-Man-(1->6)]-beta-D-Man-(1->4)-beta-D-GlcNAc-(1->4)-alpha-D-GlcNAc-diphospho-di-trans,poly-cis-dolichol + a di-trans,poly-cis-dolichyl phosphate + H(+) [RHEA:29527]
Member: dolichyl-P-Man:Man7GlcNAc2-PP-dolichol alpha-1,6-mannosyltransferase (EC 2.4.1.260). Genes: COEREDRAFT_82719 (A0A2G5B615)
  an alpha-D-Man-(1->2)-alpha-D-Man-(1->2)-alpha-D-Man-(1->3)-[alpha-D-Man-(1->2)-alpha-D-Man-(1->3)-alpha-D-Man-(1->6)]-beta-D-Man-(1->4)-beta-D-GlcNAc-(1->4)-alpha-D-GlcNAc-diphospho-di-trans,poly-cis-dolichol + a di-trans,poly-cis-dolichyl beta-D-mannosyl phosphate = an alpha-D-Man-(1->2)-alpha-D-Man-(1->2)-alpha-D-Man-(1->3)-[alpha-D-Man-(1->2)-alpha-D-Man-(1->3)-[alpha-D-Man-(1->6)]-alpha-D-Man-(1->6)]-beta-D-Man-(1->4)-beta-D-GlcNAc-(1->4)-alpha-D-GlcNAc-diphospho-di-trans,poly-cis-dolichol + a di-trans,poly-cis-dolichyl phosphate + H(+) [RHEA:29535]
Member: dolichyl-P-Glc:Glc1Man9GlcNAc2-PP-dolichol alpha-1,3-glucosyltransferase (EC 2.4.1.265). Genes: COEREDRAFT_91841 (A0A2G5BEM8)
  an alpha-D-Glc-(1->3)-alpha-D-Man-(1->2)-alpha-D-Man-(1->2)-alpha-D-Man-(1->3)-[alpha-D-Man-(1->2)-alpha-D-Man-(1->3)-[alpha-D-Man-(1->2)-alpha-D-Man-(1->6)]-alpha-D-Man-(1->6)]-beta-D-Man-(1->4)-beta-D-GlcNAc-(1->4)-alpha-D-GlcNAc-diphospho-di-trans,poly-cis-dolichol + a di-trans,poly-cis-dolichyl beta-D-glucosyl phosphate = an alpha-D-Glc-(1->3)-alpha-D-Glc-(1->3)-alpha-D-Man-(1->2)-alpha-D-Man-(1->2)-alpha-D-Man-(1->3)-[alpha-D-Man-(1->2)-alpha-D-Man-(1->3)-[alpha-D-Man-(1->2)-alpha-D-Man-(1->6)]-alpha-D-Man-(1->6)]-beta-D-Man-(1->4)-beta-D-GlcNAc-(1->4)-alpha-D-GlcNAc-diphospho-di-trans,poly-cis-dolichol + a di-trans,poly-cis-dolichyl phosphate + H(+) [RHEA:31307]
Member: ditrans,polycis-polyprenyl diphosphate synthase [(2E,6E)-farnesyl diphosphate specific] (EC 2.5.1.87). Genes: COEREDRAFT_86753 (A0A2G5BCC4)
  n isopentenyl diphosphate + (2E,6E)-farnesyl diphosphate = a di-trans,poly-cis-polyprenyl diphosphate + n diphosphate [RHEA:53008]
Member: dolichyl-phosphate-mannose--protein mannosyltransferase (EC 2.4.1.109). Genes: COEREDRAFT_12133 (A0A2G5B1D3), COEREDRAFT_45348 (A0A2G5B8B6), COEREDRAFT_91998 (A0A2G5BE48)
  a di-trans,poly-cis-dolichyl beta-D-mannosyl phosphate + L-threonyl-[protein] = 3-O-(alpha-D-mannosyl)-L-threonyl-[protein] + a di-trans,poly-cis-dolichyl phosphate + H(+) [RHEA:53396]
  a di-trans,poly-cis-dolichyl beta-D-mannosyl phosphate + L-seryl-[protein] = 3-O-(alpha-D-mannosyl)-L-seryl-[protein] + a di-trans,poly-cis-dolichyl phosphate + H(+) [RHEA:17377]
Other members. Genes: COEREDRAFT_83524 (A0A2G5B350), COEREDRAFT_32893 (A0A2G5B4G0), COEREDRAFT_35560 (A0A2G5B535), COEREDRAFT_10139 (A0A2G5B6P4), COEREDRAFT_45480 (A0A2G5B7R8), COEREDRAFT_82157 (A0A2G5B838), COEREDRAFT_81558 (A0A2G5BAU0), COEREDRAFT_33455 (A0A2G5BDX3), COEREDRAFT_13858 (A0A2G5BH18), COEREDRAFT_36997 (A0A2G5BKC6), COEREDRAFT_36914 (A0A2G5BKU9), COEREDRAFT_79054 (A0A2G5BL97)
